Ribosome 30S subunit in Terriglobus roseus DSM 18391

Genome GCF_000265425.1 (Acidobacteriota); 21 of 21 orthologous groups present.

- RpsA, Ribosomal protein S1 (COG0539): TERRO_RS01640 (WP_014784256.1, 629 aa)
- RpsB, Ribosomal protein S2 (COG0052): TERRO_RS17700 (WP_014787075.1, 305 aa)
- RpsC, Ribosomal protein S3 (COG0092): TERRO_RS18265 (WP_014787189.1, 222 aa)
- RpsD, Ribosomal protein S4 or related protein (COG0522): TERRO_RS01480 (WP_014784221.1, 207 aa), TERRO_RS18160 (WP_014787168.1, 209 aa)
- RpsE, Ribosomal protein S5 (COG0098): TERRO_RS18210 (WP_014787178.1, 168 aa)
- RpsF, Ribosomal protein S6 (COG0360): TERRO_RS02625 (WP_014784449.1, 159 aa)
- RpsG, Ribosomal protein S7 (COG0049): TERRO_RS18375 (WP_014787211.1, 156 aa)
- RpsH, Ribosomal protein S8 (COG0096): TERRO_RS18225 (WP_014787181.1, 132 aa)
- RpsI, Ribosomal protein S9 (COG0103): TERRO_RS17705 (WP_014787076.1, 131 aa)
- RpsJ, Ribosomal protein S10 (COG0051): TERRO_RS18300 (WP_014787197.1, 106 aa)
- RpsK, Ribosomal protein S11 (COG0100): TERRO_RS18165 (WP_014787169.1, 138 aa)
- RpsL, Ribosomal protein S12 (COG0048): TERRO_RS18380 (WP_014787212.1, 127 aa)
- RpsM, Ribosomal protein S13 (COG0099): TERRO_RS18170 (WP_014787170.1, 126 aa)
- RpsN, Ribosomal protein S14 (COG0199): TERRO_RS18230 (WP_014787182.1, 61 aa)
- RpsO, Ribosomal protein S15P/S13E (COG0184): TERRO_RS09150 (WP_041593187.1, 88 aa)
- RpsP, Ribosomal protein S16 (COG0228): TERRO_RS12020 (WP_041592573.1, 85 aa)
- RpsQ, Ribosomal protein S17 (COG0186): TERRO_RS18250 (WP_014787186.1, 108 aa)
- RpsR, Ribosomal protein S18 (COG0238): TERRO_RS02630 (WP_014784450.1, 115 aa)
- RpsS, Ribosomal protein S19 (COG0185): TERRO_RS18275 (WP_014787191.1, 93 aa)
- RpsT, Ribosomal protein S20 (COG0268): TERRO_RS05075 (WP_014784926.1, 91 aa)
- RpsU, Ribosomal protein S21 (COG0828): TERRO_RS19830 (WP_041592738.1, 65 aa)
